MapMan bin: Protein translocation > chloroplast > outer envelope TOC translocation system > Toc33/Toc34 component
Species: Arabidopsis thaliana
Database: MapMan bin assignment (Mercator4 X4, Ensembl Plants 39)
Identifier: 23.1.2.4
Parent bin: Protein translocation > chloroplast > outer envelope TOC translocation system

Genes assigned to this bin (2):
- TOC34 (translocon at the outer envelope membrane of chloroplasts 34)
- TOC33 (translocon at the outer envelope membrane of chloroplasts 33)
